Glutathione metabolism in Oceanobacillus profundus

Class: Sulfur metabolism. Proteins placed by automatic annotation (unreviewed entries).

Member: glutathione gamma-glutamate hydrolase (EC 3.4.19.13); gamma-glutamyltransferase (EC 2.3.2.2). Genes: ggt (D1B32_00755, A0A417YP75)
  glutathione + H2O = L-cysteinylglycine + L-glutamate [RHEA:28807]
  an S-substituted glutathione + H2O = an S-substituted L-cysteinylglycine + L-glutamate [RHEA:59468]
  an N-terminal (5-L-glutamyl)-[peptide] + an alpha-amino acid = 5-L-glutamyl amino acid + an N-terminal L-alpha-aminoacyl-[peptide] [RHEA:23904]
Member: glutathione gamma-glutamate hydrolase (EC 3.4.19.13); gamma-glutamyltransferase (EC 2.3.2.2). Genes: ggt (D1B32_16945, A0A417YD29)
  an S-substituted glutathione + H2O = an S-substituted L-cysteinylglycine + L-glutamate [RHEA:59468]
  an N-terminal (5-L-glutamyl)-[peptide] + an alpha-amino acid = 5-L-glutamyl amino acid + an N-terminal L-alpha-aminoacyl-[peptide] [RHEA:23904]
  glutathione + H2O = L-cysteinylglycine + L-glutamate [RHEA:28807]
